Organism: Cyprinus carpio carpio. Proteins placed by automatic annotation (unreviewed entries).

Member: non-specific serine/threonine protein kinase (EC 2.7.11.1). Genes: ENSCCRG00000034770.2 (A0A8C1DRY9)
  L-seryl-[protein] + ATP = O-phospho-L-seryl-[protein] + ADP + H(+) [RHEA:17989]
  L-threonyl-[protein] + ATP = O-phospho-L-threonyl-[protein] + ADP + H(+) [RHEA:46608]
Member: small monomeric GTPase (EC 3.6.5.2). Genes: ENSCCRG00000011505.2 (A0A8C1ANN0), ENSCCRG00000057474.1 (A0A8C1BZ46)
  GTP + H2O = GDP + phosphate + H(+) [RHEA:19669]
Member: non-specific serine/threonine protein kinase (EC 2.7.11.1). Genes: ENSCCRG00000034770.2 (A0A8C1DTX1)
  L-threonyl-[protein] + ATP = O-phospho-L-threonyl-[protein] + ADP + H(+) [RHEA:46608]
  L-seryl-[protein] + ATP = O-phospho-L-seryl-[protein] + ADP + H(+) [RHEA:17989]
Other members. Genes: ENSCCRG00000000908.2 (A0A8C0XXW4), ENSCCRG00000001383.2 (A0A8C0Y036), ENSCCRG00000031123.2 (A0A8C0Y1Y6), ENSCCRG00000002480.2 (A0A8C0Y308), ENSCCRG00000000928.2 (A0A8C0Y315), ENSCCRG00000002713.2 (A0A8C0Y5K5), ENSCCRG00000002006.2 (A0A8C0Y6D1), ENSCCRG00000003020.2 (A0A8C0Y6J3), ENSCCRG00000061465.1 (A0A8C0Y6L1), ENSCCRG00000004067.2 (A0A8C0Y977), ENSCCRG00000018170.2 (A0A8C0Y9V5), ENSCCRG00000004183.2 (A0A8C0YAH4), ENSCCRG00000057790.1 (A0A8C0YB01), ENSCCRG00000036091.2 (A0A8C0YCL6), ENSCCRG00000004233.2 (A0A8C0YDC6), ENSCCRG00000004878.2 (A0A8C0YEH2), ENSCCRG00000005428.2 (A0A8C0YEY9), ENSCCRG00000005552.2 (A0A8C0YH51), ENSCCRG00000003515.2 (A0A8C0YJR9), ENSCCRG00000001203.2 (A0A8C0YLE0), ENSCCRG00000005386.2 (A0A8C0YLX4), ENSCCRG00000032585.2 (A0A8C0YNU7), ENSCCRG00000009828.2 (A0A8C0YNY5), ENSCCRG00000046721.2 (A0A8C0YPI4), ENSCCRG00000007960.2 (A0A8C1A223), ENSCCRG00000002364.2 (A0A8C1A2C6), ENSCCRG00000004071.2 (A0A8C1A3E7), ENSCCRG00000041261.2 (A0A8C1A6E1), ENSCCRG00000007551.2 (A0A8C1A6N2), ENSCCRG00000008398.2 (A0A8C1A9E9), ENSCCRG00000006858.2 (A0A8C1A9Z8), ENSCCRG00000008740.2 (A0A8C1AAY8), ENSCCRG00000005721.2 (A0A8C1AB58), ENSCCRG00000017234.2 (A0A8C1ABF7), ENSCCRG00000009151.2 (A0A8C1ACE2), ENSCCRG00000009693.2 (A0A8C1AFI3), ENSCCRG00000027869.2 (A0A8C1AG50), ENSCCRG00000010773.2 (A0A8C1AKS8), ENSCCRG00000022582.2 (A0A8C1AM06), ENSCCRG00000010876.2 (A0A8C1AM74), ENSCCRG00000010969.2 (A0A8C1AMZ5), ENSCCRG00000011026.2 (A0A8C1AN98), ENSCCRG00000074532.1 (A0A8C1ASU2), ENSCCRG00000012480.2 (A0A8C1AT25), ENSCCRG00000012614.2 (A0A8C1ATK4), ENSCCRG00000012322.2 (A0A8C1ATP5), ENSCCRG00000012330.2 (A0A8C1AUH4), ENSCCRG00000013111.2 (A0A8C1AVR9), ENSCCRG00000066416.1 (A0A8C1AWK9), ENSCCRG00000038839.2 (A0A8C1AXT2), ENSCCRG00000013242.2 (A0A8C1AYW7), ENSCCRG00000015175.2 (A0A8C1B3D4), ENSCCRG00000009113.2 (A0A8C1B415), ENSCCRG00000002187.2 (A0A8C1B4F8), ENSCCRG00000080012.1 (A0A8C1B5R9), ENSCCRG00000015072.2 (A0A8C1B682), ENSCCRG00000045913.2 (A0A8C1B783), ENSCCRG00000014923.2 (A0A8C1B7G0), ENSCCRG00000081664.1 (A0A8C1B9F2), ENSCCRG00000015780.2 (A0A8C1B9Q0), ENSCCRG00000016101.2 (A0A8C1BA14), ENSCCRG00000016538.2 (A0A8C1BD86), ENSCCRG00000016895.2 (A0A8C1BEX2), ENSCCRG00000017441.2 (A0A8C1BFR9), ENSCCRG00000017238.2 (A0A8C1BFU5), ENSCCRG00000057822.1 (A0A8C1BGH6), ENSCCRG00000018619.2 (A0A8C1BK22), ENSCCRG00000018854.2 (A0A8C1BM64), ENSCCRG00000019391.2 (A0A8C1BPZ3), ENSCCRG00000072963.1 (A0A8C1BQV1), ENSCCRG00000019530.2 (A0A8C1BRS2), ENSCCRG00000020775.2 (A0A8C1BUL7), ENSCCRG00000030337.2 (A0A8C1BWU1), ENSCCRG00000021312.2 (A0A8C1BYF7), ENSCCRG00000071488.1 (A0A8C1BZD6), ENSCCRG00000021797.2 (A0A8C1C235), ENSCCRG00000022570.2 (A0A8C1C5P0), ENSCCRG00000023015.2 (A0A8C1C5W0), ENSCCRG00000023432.2 (A0A8C1C620), ENSCCRG00000021992.2 (A0A8C1C6S1), ENSCCRG00000023427.2 (A0A8C1C945), ENSCCRG00000023478.2 (A0A8C1C9E4), ENSCCRG00000030519.2 (A0A8C1CA37), ENSCCRG00000024242.2 (A0A8C1CAC6), ENSCCRG00000024426.2 (A0A8C1CBC6), ENSCCRG00000024248.2 (A0A8C1CCW5), ENSCCRG00000063698.1 (A0A8C1CD50), ENSCCRG00000024823.2 (A0A8C1CE93), ENSCCRG00000024455.2 (A0A8C1CEL8), ENSCCRG00000024714.2 (A0A8C1CEZ5), ENSCCRG00000006695.2 (A0A8C1CFA6), ENSCCRG00000024985.2 (A0A8C1CFF2), ENSCCRG00000043650.2 (A0A8C1CGE8), ENSCCRG00000079062.1 (A0A8C1CIC6), ENSCCRG00000026429.2 (A0A8C1CJ48), ENSCCRG00000025301.2 (A0A8C1CJE4), ENSCCRG00000023747.2 (A0A8C1CKD5), ENSCCRG00000025785.2 (A0A8C1CKQ0), ENSCCRG00000030814.2 (A0A8C1CM04), ENSCCRG00000027681.2 (A0A8C1CQW0), ENSCCRG00000027870.2 (A0A8C1CRM8), ENSCCRG00000028362.2 (A0A8C1CS94), ENSCCRG00000031438.2 (A0A8C1CUC8), ENSCCRG00000015367.2 (A0A8C1CUR7), ENSCCRG00000028279.2 (A0A8C1CVR9), ENSCCRG00000029104.2 (A0A8C1CX45), ENSCCRG00000027386.2 (A0A8C1CXQ0), ENSCCRG00000030776.2 (A0A8C1D058), ENSCCRG00000029586.2 (A0A8C1D0F4), ENSCCRG00000030970.2 (A0A8C1D2X9), ENSCCRG00000019568.2 (A0A8C1D3U1), ENSCCRG00000032976.2 (A0A8C1D4C7), ENSCCRG00000030924.2 (A0A8C1D4S1), ENSCCRG00000067978.1 (A0A8C1D5J7), ENSCCRG00000030980.2 (A0A8C1D5L5), ENSCCRG00000002369.2 (A0A8C1D6Y7), ENSCCRG00000029843.2 (A0A8C1DA74), ENSCCRG00000007084.2 (A0A8C1DB50), ENSCCRG00000060249.1 (A0A8C1DBY8), ENSCCRG00000032189.2 (A0A8C1DCA6), ENSCCRG00000031118.2 (A0A8C1DE14), ENSCCRG00000032730.2 (A0A8C1DKL4), ENSCCRG00000033070.2 (A0A8C1DM87), ENSCCRG00000035706.2 (A0A8C1DS14), ENSCCRG00000035702.2 (A0A8C1DSK3), ENSCCRG00000024986.2 (A0A8C1DSR5), ENSCCRG00000036341.2 (A0A8C1DTW8), ENSCCRG00000029584.2 (A0A8C1DVU8), ENSCCRG00000037663.2 (A0A8C1DX12), ENSCCRG00000037246.2 (A0A8C1DX29), ENSCCRG00000037338.2 (A0A8C1DY00), ENSCCRG00000036035.2 (A0A8C1DZ39), ENSCCRG00000037568.2 (A0A8C1DZ47), ENSCCRG00000028253.2 (A0A8C1E0L0), ENSCCRG00000036666.2 (A0A8C1E104), ENSCCRG00000038085.2 (A0A8C1E279), ENSCCRG00000038744.2 (A0A8C1E2A8), ENSCCRG00000037977.2 (A0A8C1E2Y9), ENSCCRG00000053848.1 (A0A8C1E2Z1), ENSCCRG00000039034.2 (A0A8C1E5E2), ENSCCRG00000039094.2 (A0A8C1E5S3), ENSCCRG00000039253.2 (A0A8C1E5Y0), ENSCCRG00000038924.2 (A0A8C1E657), ENSCCRG00000039138.2 (A0A8C1E693), ENSCCRG00000039887.2 (A0A8C1E6U2), ENSCCRG00000057578.1 (A0A8C1E9S3), ENSCCRG00000040556.2 (A0A8C1EBM5), ENSCCRG00000071860.1 (A0A8C1ECC1), ENSCCRG00000040809.2 (A0A8C1ECE1), ENSCCRG00000040454.2 (A0A8C1ECK9), ENSCCRG00000061481.1 (A0A8C1ECS2), ENSCCRG00000040928.2 (A0A8C1ED72), ENSCCRG00000040598.2 (A0A8C1EDM0), ENSCCRG00000042347.2 (A0A8C1EI00), ENSCCRG00000042469.2 (A0A8C1EJI1), ENSCCRG00000042325.2 (A0A8C1ELK2), ENSCCRG00000074481.1 (A0A8C1EQF6), ENSCCRG00000054526.1 (A0A8C1EWE7), ENSCCRG00000062279.1 (A0A8C1EXR5), ENSCCRG00000070199.1 (A0A8C1EYE4), ENSCCRG00000046600.2 (A0A8C1EZZ4), ENSCCRG00000046056.2 (A0A8C1F2W5), ENSCCRG00000046891.2 (A0A8C1F3K5), ENSCCRG00000048034.2 (A0A8C1F732), ENSCCRG00000048086.2 (A0A8C1F822), ENSCCRG00000056590.1 (A0A8C1FE05), ENSCCRG00000048867.2 (A0A8C1FE88), ENSCCRG00000048983.2 (A0A8C1FF01), ENSCCRG00000049525.2 (A0A8C1FFP8), ENSCCRG00000069769.1 (A0A8C1FG76), ENSCCRG00000050256.2 (A0A8C1FJ96), ENSCCRG00000048753.2 (A0A8C1FK85), RNF168 (A0A8C1FKD1), ENSCCRG00000051201.2 (A0A8C1FNX5), ENSCCRG00000051643.2 (A0A8C1FP55), ENSCCRG00000051120.2 (A0A8C1FQ21), ENSCCRG00000052033.2 (A0A8C1FSE6), ENSCCRG00000052307.2 (A0A8C1FWF6), ENSCCRG00000010784.2 (A0A8C1H2Q2), ENSCCRG00000015097.2 (A0A8C1H6M5), ENSCCRG00000060470.1 (A0A8C1H785), ENSCCRG00000062486.1 (A0A8C1H990), ENSCCRG00000020927.2 (A0A8C1HBY9), ENSCCRG00000026773.2 (A0A8C1HH53), ENSCCRG00000028202.2 (A0A8C1HID3), ENSCCRG00000028907.2 (A0A8C1HJB9), ENSCCRG00000029638.2 (A0A8C1HJP1), ENSCCRG00000030987.2 (A0A8C1HKZ5), ENSCCRG00000032564.2 (A0A8C1HMC3), ENSCCRG00000034094.2 (A0A8C1HNQ8), ENSCCRG00000036543.2 (A0A8C1HQT2), ENSCCRG00000079240.1 (A0A8C1HYS2), ENSCCRG00000079191.1 (A0A8C1I185), ENSCCRG00000052268.2 (A0A9J8AG33), ENSCCRG00000015981.2 (A0A9R1SBD9), ENSCCRG00000002694.2 (A0A9R1SE63), ENSCCRG00000043287.2 (A0A9R1SEX5), ENSCCRG00000045268.2 (A0A9R1SGK3), ENSCCRG00000043618.2 (A0A9R1SGQ6), ENSCCRG00000022199.2 (A0A9R1SIS5), ENSCCRG00000020573.2 (A0A9R1SJN1), ENSCCRG00000019502.2 (A0A9R1SK43), ENSCCRG00000045918.2 (A0A9R1SM36), ENSCCRG00000055967.1 (A0A9R1SN39), ENSCCRG00000001597.2 (A0A9R1SNG3), ENSCCRG00000060551.1 (A0A9R1SPF0), ENSCCRG00000050163.2 (A0A9R1ST29)

Pathway: protein ubiquitination (protein modification) in Cyprinus carpio carpio.
